L-histidine degradation into L-glutamate in Nakamurella panacisegetis

Class: Amino-acid degradation. Proteins placed by automatic annotation (unreviewed entries).

Sub-pathway: N-formimidoyl-L-glutamate from L-histidine
Step 1 of 3: histidine ammonia-lyase (EC 4.3.1.3). Genes: SAMN04515671_0349 (A0A1H0I460)
  L-histidine = trans-urocanate + NH4(+) [RHEA:21232]
Step 2 of 3: urocanate hydratase (EC 4.2.1.49). Genes: hutU (SAMN04515671_0348, A0A1H0I519)
  4-imidazolone-5-propanoate = trans-urocanate + H2O [RHEA:13101]
Step 3 of 3: imidazolonepropionase (EC 3.5.2.7). Genes: hutI (SAMN04515671_0345, A0A1H0I4U8)
  4-imidazolone-5-propanoate + H2O = N-formimidoyl-L-glutamate [RHEA:23660]
